UMP biosynthesis via salvage pathway in Alkalisalibacterium limincola

Class: Pyrimidine metabolism. Proteins placed by automatic annotation (unreviewed entries).

Sub-pathway: UMP from uracil
Step 1 of 1: uracil phosphoribosyltransferase (EC 2.4.2.9). Genes: upp (FU658_02795, A0A5C8L1Q5)
  UMP + diphosphate = 5-phospho-alpha-D-ribose 1-diphosphate + uracil [RHEA:13017]
